A KEGG organism pathway
Organism: Jeotgalibaca arthritidis (Prokaryotes > Bacteria > Bacilli > Jeotgalibaca)
Genes are placed on KEGG's reference pathway by orthology. The organism may not use every step.

[Reaction sequence 1]
1. Dimethylallyl diphosphate + Isopentenyl diphosphate => Geranyl diphosphate. Dimethylallyl diphosphate + Isopentenyl diphosphate <=> Diphosphate + Geranyl diphosphate (R01658, EC 2.5.1.1). Catalysed by geranylgeranyl diphosphate synthase, type II: G7057_11450.
2. Geranyl diphosphate + Isopentenyl diphosphate => trans,trans-Farnesyl diphosphate. Geranyl diphosphate + Isopentenyl diphosphate <=> Diphosphate + trans,trans-Farnesyl diphosphate (R02003, EC 2.5.1.10). Catalysed by geranylgeranyl diphosphate synthase, type II: G7057_11450.
3. trans,trans-Farnesyl diphosphate + Isopentenyl diphosphate => Geranylgeranyl diphosphate. trans,trans-Farnesyl diphosphate + Isopentenyl diphosphate <=> Diphosphate + Geranylgeranyl diphosphate (R02061, EC 2.5.1.29). Catalysed by geranylgeranyl diphosphate synthase, type II: G7057_11450.

[Reaction sequence 2 (genes listed for only part of it)]
1. Acetyl-CoA <=> Acetoacetyl-CoA. 2 Acetyl-CoA <=> CoA + Acetoacetyl-CoA (R00238, EC 2.3.1.9). Catalysed by acetyl-CoA C-acetyltransferase: G7057_01855, G7057_08230.
2. Acetoacetyl-CoA + Acetyl-CoA => (S)-3-Hydroxy-3-methylglutaryl-CoA. (S)-3-Hydroxy-3-methylglutaryl-CoA + CoA <=> Acetyl-CoA + H2O + Acetoacetyl-CoA (R01978, EC 2.3.3.10). Catalysed by hydroxymethylglutaryl-CoA synthase: G7057_01770.
3. (S)-3-Hydroxy-3-methylglutaryl-CoA => (R)-Mevalonate. Reaction R02082. No gene is listed for this step.
4. (R)-Mevalonate => (R)-5-Phosphomevalonate. ATP + (R)-Mevalonate <=> ADP + (R)-5-Phosphomevalonate (R02245, EC 2.7.1.36). Catalysed by mevalonate kinase: mvk (G7057_01420).
5. (R)-5-Phosphomevalonate => (R)-5-Diphosphomevalonate. ATP + (R)-5-Phosphomevalonate <=> ADP + (R)-5-Diphosphomevalonate (R03245, EC 2.7.4.2). Catalysed by phosphomevalonate kinase: G7057_01430.
6. (R)-5-Diphosphomevalonate => Isopentenyl diphosphate. ATP + (R)-5-Diphosphomevalonate <=> ADP + Orthophosphate + Isopentenyl diphosphate + CO2 (R01121, EC 4.1.1.33). Catalysed by diphosphomevalonate decarboxylase: mvaD (G7057_01425).
7. Isopentenyl diphosphate <=> Dimethylallyl diphosphate (R01123, EC 5.3.3.2). Catalysed by isopentenyl-diphosphate Delta-isomerase: G7057_01435.

[Further reactions]
(S)-3-Hydroxy-3-methylglutaryl-CoA <=> (R)-Mevalonate. (R)-Mevalonate + CoA + 2 NAD+ <=> (S)-3-Hydroxy-3-methylglutaryl-CoA + 2 NADH + 2 H+ (R02081, EC 1.1.1.88). Catalysed by hydroxymethylglutaryl-CoA reductase: G7057_01760.
4-(Cytidine 5'-diphospho)-2-C-methyl-D-erythritol => 2-Phospho-4-(cytidine 5'-diphospho)-2-C-methyl-D-erythritol. 4-(Cytidine 5'-diphospho)-2-C-methyl-D-erythritol + ATP <=> 2-Phospho-4-(cytidine 5'-diphospho)-2-C-methyl-D-erythritol + ADP (R05634, EC 2.7.1.148). Catalysed by 4-diphosphocytidyl-2-C-methyl-D-erythritol kinase: G7057_03105.
trans,trans-Farnesyl diphosphate => di-trans,poly-cis-Undecaprenyl diphosphate. trans,trans-Farnesyl diphosphate + 8 Isopentenyl diphosphate <=> di-trans,poly-cis-Undecaprenyl diphosphate + 8 Diphosphate (R06447, EC 2.5.1.31). Catalysed by undecaprenyl diphosphate synthase: G7057_11140.

The pathway described above: Terpenoid backbone biosynthesis - Jeotgalibaca arthritidis
KEGG pathway jar00900
Class: Metabolism > Metabolism of terpenoids and polyketides

[Modules complete in this genome]
C10-C20 isoprenoid biosynthesis, bacteria (M00364)
